Organism: Musa acuminata
Source: MapMan bin assignment (PLAZA 5.0)

Genes assigned to this bin (1):
- Ma06_g10470

MapMan bin: RNA processing > RNA surveillance > exosome complex > associated co-factor activities > regulatory cofactor (RST1)
Identifier: 16.4.1.2.7
Parent bin: RNA processing > RNA surveillance > exosome complex > associated co-factor activities
